Rothia mucilaginosa D1
======================

Carbohydrate-active enzymes of this genome, by CAZy family (locus or protein name [GenBank protein]).
Taxonomy ID: 43675
Lineage: cellular organisms; Bacteria; Bacillati; Actinomycetota; Actinomycetes; Micrococcales; Micrococcaceae; Rothia
Glycoside Hydrolases (GH) in 9 proteins; GlycosylTransferases (GT) in 30 proteins; Carbohydrate Esterases (CE) in 2 proteins; Carbohydrate-Binding Modules (CBM) in 2 proteins

GH1
  ACP3RB_03385 [XYT98180.1]
GH13
  ACP3RB_07310 [XYT97257.1]
  ACP3RB_01695 [XYT97861.1]
  ACP3RB_01690 [XYT97860.1]
GH23
  ACP3RB_07695 [XYT97327.1]
GH25
  ACP3RB_02980 [XYT98103.1]
GH32
  ACP3RB_01230 [XYT97769.1]
GH76
  ACP3RB_07070 [XYT97211.1]
GHnc+CBM50
  ACP3RB_06015 [XYT97011.1]
GT1
  ACP3RB_06165 (fragment) [XYT97041.1]
  ACP3RB_08005 [XYT97385.1]
  ACP3RB_06160 (PssD) (fragment) [XYT97040.1]
GT2
  ACP3RB_00070 [XYT97552.1]
  ACP3RB_08360 [XYT97451.1]
  ACP3RB_06250 [XYT97058.1]
  ACP3RB_03915 [XYT98279.1]
  ACP3RB_08350 [XYT97449.1]
  ACP3RB_02315 [XYT97981.1]
  ACP3RB_00590 [XYT97650.1]
  ACP3RB_06240 [XYT97056.1]
  ACP3RB_06140 [XYT97036.1]
  ACP3RB_06285 [XYT97065.1]
GT2+GT2
  ACP3RB_05040 [XYT96832.1]
GT4
  ACP3RB_08390 (PelF) [XYT97457.1]
  ACP3RB_04225 [XYT98339.1]
  ACP3RB_01610 [XYT97844.1]
  ACP3RB_06260 [XYT97060.1]
  ACP3RB_06235 [XYT97055.1]
  ACP3RB_06245 [XYT97057.1]
  ACP3RB_05905 [XYT96992.1]
GT25
  ACP3RB_06330 [XYT97073.1]
  ACP3RB_06335 [XYT97074.1]
GT28
  ACP3RB_05230 (MurG) [XYT96865.1]
GT39
  ACP3RB_06350 [XYT97077.1]
GT51
  ACP3RB_00725 [XYT97675.1]
GT87
  ACP3RB_07685 [XYT97325.1]
  ACP3RB_07680 [XYT97324.1]
GT119
  ACP3RB_05235 [XYT96866.1]
  ACP3RB_07925 [XYT97371.1]
CE14
  ACP3RB_01920 [XYT97906.1]
  ACP3RB_06430 (McA) [XYT97093.1]
CBM50
  ACP3RB_02265 [XYT97971.1]